Organism: Homo sapiens

Components:
CHRNE (Acetylcholine receptor subunit epsilon, UniProt Q04844)
B4GALNT3 (Beta-1,4-N-acetylgalactosaminyltransferase 3, UniProt Q6L9W6)
CHST7 (Carbohydrate sulfotransferase 7, UniProt Q9NS84)

hu.MAP: huMAP3_11304.1
Evidence: machine learning method evidence used in automatic assertion (ECO:0008004)

Complex: Predicted complex B4GALNT3-CHRNE-CHST7
Complex Portal accession: CPX-12258